Pathway: Pertussis - Candidatus Methylopumilus rimovensis
KEGG pathway mrk05133
Organism: Candidatus Methylopumilus rimovensis (Prokaryotes > Bacteria > Betaproteobacteria > Methylopumilus)
The steps and any description are KEGG's general ones. This genome's genes are matched to them by orthology.
Only part of this genome's gene assignments is listed here.
Class: Human Diseases > Infectious disease: bacterial

Genes
  FIT61_00415: TolC family protein [K12340]
